EMBL GEMs Sulfitobacter pontiacus DSM 10014: Pyruvate metabolism
Organism: Sulfitobacter pontiacus DSM 10014
8 reactions and 12 genes.
The model file names no subsystems; reactions are grouped by the subsystem or pathway that their identifiers have in BiGG, VMH, KEGG or MetaCyc, so a group may be only a fragment of its pathway.

reaction | equation | compartment | EC | gene rule | PMID
Acetyl-CoA synthetase | Acetate + ATP + CoA → Acetyl-CoA + AMP + Diphosphate | cytosol | 6.2.1.1 | AB1495_RS00500 [WP_074634431_1] or acs [WP_074634529_1] or (AB1495_RS00500 [WP_074634431_1] and AB1495_RS14535 [WP_074634834_1]) | -
Lactate racemase | L-Lactate ⇌ D-Lactate | cytosol | 5.1.2.1 | - | -
D-Lactaldehyde NAD+ oxidoreductase (glutathione-formylating) | Reduced glutathione + D-Lactaldehyde + NAD+ ⇌ H+ + (R)-S-Lactoylglutathione + NADH | cytosol | - | AB1495_RS10440 [WP_005852224_1] | -
Oxaloacetate decarboxylase | H+ + Oxaloacetate → CO2 + Pyruvate | cytosol | 4.1.1.3 | eda [WP_074635956_1] | -
Pyruvate flavodoxin oxidoreductase | CoA + H+ + Pyruvate + Flavodoxin (oxidized) - obsolete → Acetyl-CoA + CO2 + Flavodoxin (reduced) - obsolete | cytosol | 1.2.7.-, 1.2.7.1 | AB1495_RS02295 [WP_005849439_1] and AB1495_RS16935 [WP_074636901_1] | -
Pyruvate decarboxylase | H+ + Pyruvate → Acetaldehyde + CO2 | cytosol | 4.1.1.1 | AB1495_RS02335 [WP_074634672_1] | -
Alcohol dehydrogenase  reverse rxn  acetaldehyde   ethanol | Acetaldehyde + H+ + NADH → Ethanol + NAD+ | cytosol | 1.1.1.71 | WP_009826059.1 or AB1495_RS03140 [WP_074634756_1] | -
Alcohol dehydrogenase (ethanol) | Ethanol + NAD+ ⇌ Acetaldehyde + H+ + NADH | cytosol | 1.1.1.71 | AB1495_RS10440 [WP_005852224_1] or WP_009826059.1 or AB1495_RS03140 [WP_074634756_1] or AB1495_RS11485 [WP_074635687_1] or WP_074635756.1 | -

Genes: AB1495_RS00500, acs, AB1495_RS14535, WP_009826059.1, AB1495_RS03140, AB1495_RS10440, AB1495_RS11485, WP_074635756.1, eda, AB1495_RS02295, AB1495_RS16935, AB1495_RS02335